Organism: Chlamydomonas reinhardtii
Source: MapMan bin assignment (PLAZA 5.0)

Genes assigned to this bin (3):
- CHLRE_02g111000v5 (uncharacterized protein)
- CHLRE_06g288500v5 (uncharacterized protein)
- CHLRE_11g480851v5 (uncharacterized protein)

MapMan bin: Protein modification > glycosylation > O-linked glycosylation > hydroxyproline O-linked glycosylation > arabinosyltransferase (RRA)
Identifier: 18.1.2.1.4
Parent bin: Protein modification > glycosylation > O-linked glycosylation > hydroxyproline O-linked glycosylation
